Aminoacyl-tRNA synthetases in Thomasclavelia ramosa FDAARGOS 1105

Genome GCF_016728785.1 (Erysipelotrichia); 22 of 26 orthologous groups present.

- AlaS, Alanyl-tRNA synthetase (COG0013; EC 6.1.1.7): I6I62_RS06345 (WP_003538103.1, 869 aa)
  tRNA(Ala) + L-alanine + ATP = L-alanyl-tRNA(Ala) + AMP + diphosphate
- AsnS, Aspartyl/asparaginyl-tRNA synthetase (COG0017; EC 6.1.1.22): I6I62_RS07155 (WP_008792993.1, 461 aa)
  tRNA(Asn) + L-asparagine + ATP = L-asparaginyl-tRNA(Asn) + AMP + diphosphate + H(+)
- ArgS, Arginyl-tRNA synthetase (COG0018; EC 6.1.1.19): I6I62_RS11410 (WP_008792274.1, 553 aa)
  tRNA(Arg) + L-arginine + ATP = L-arginyl-tRNA(Arg) + AMP + diphosphate
- AspS, Aspartyl-tRNA synthetase (COG0173; EC 6.1.1.12): I6I62_RS06010 (WP_003538183.1, 585 aa)
  tRNA(Asp) + L-aspartate + ATP = L-aspartyl-tRNA(Asp) + AMP + diphosphate
- CysS, Cysteinyl-tRNA synthetase (COG0215; EC 6.1.1.16): I6I62_RS15995 (WP_008793072.1, 445 aa)
  tRNA(Cys) + L-cysteine + ATP = L-cysteinyl-tRNA(Cys) + AMP + diphosphate
- GatA, Asp-tRNAAsn/Glu-tRNAGln amidotransferase A subunit or related amidase (COG0154; EC 6.3.5.7): I6I62_RS07510 (WP_003537816.1, 482 aa)
  L-glutamyl-tRNA(Gln) + L-glutamine + ATP + H2O = L-glutaminyl-tRNA(Gln) + L-glutamate + ADP + phosphate + H(+)
- GatB, Asp-tRNAAsn/Glu-tRNAGln amidotransferase B subunit (COG0064): I6I62_RS07505 (WP_008792950.1, 477 aa)
- GatC, Asp-tRNAAsn/Glu-tRNAGln amidotransferase C subunit (COG0721): I6I62_RS07515 (WP_003537815.1, 96 aa)
- GRS1, Glycyl-tRNA synthetase (COG0423; EC 6.1.1.14): I6I62_RS02195 (WP_003536405.1, 457 aa)
  tRNA(Gly) + glycine + ATP = glycyl-tRNA(Gly) + AMP + diphosphate
- HisS, Histidyl-tRNA synthetase (COG0124; EC 6.1.1.21): I6I62_RS06015 (WP_009009091.1, 425 aa)
  tRNA(His) + L-histidine + ATP = L-histidyl-tRNA(His) + AMP + diphosphate + H(+)
- IleS, Isoleucyl-tRNA synthetase (COG0060; EC 6.1.1.5): I6I62_RS02790 (WP_022007778.1, 909 aa)
  tRNA(Ile) + L-isoleucine + ATP = L-isoleucyl-tRNA(Ile) + AMP + diphosphate
- LeuS, Leucyl-tRNA synthetase (COG0495; EC 6.1.1.4): I6I62_RS06525 (WP_201900429.1, 798 aa)
  tRNA(Leu) + L-leucine + ATP = L-leucyl-tRNA(Leu) + AMP + diphosphate
- LysU, Lysyl-tRNA synthetase (class II) (COG1190; EC 6.1.1.6): I6I62_RS14465 (WP_003539309.1, 494 aa)
  tRNA(Lys) + L-lysine + ATP = L-lysyl-tRNA(Lys) + AMP + diphosphate
- MetG, Methionyl-tRNA synthetase (COG0143; EC 6.1.1.10): I6I62_RS13470 (WP_201899865.1, 643 aa)
  tRNA(Met) + L-methionine + ATP = L-methionyl-tRNA(Met) + AMP + diphosphate
- PheS, Phenylalanyl-tRNA synthetase alpha subunit (COG0016; EC 6.1.1.20): I6I62_RS08375 (WP_003534492.1, 345 aa)
  tRNA(Phe) + L-phenylalanine + ATP = L-phenylalanyl-tRNA(Phe) + AMP + diphosphate + H(+)
- PheT, Phenylalanyl-tRNA synthetase beta subunit (COG0072; EC 6.1.1.20): I6I62_RS08370 (WP_003534490.1, 796 aa)
  tRNA(Phe) + L-phenylalanine + ATP = L-phenylalanyl-tRNA(Phe) + AMP + diphosphate + H(+)
- ProS, Prolyl-tRNA synthetase (COG0442; EC 6.1.1.15): I6I62_RS06945 (WP_003537972.1, 479 aa)
  tRNA(Pro) + L-proline + ATP = L-prolyl-tRNA(Pro) + AMP + diphosphate
- SerS, Seryl-tRNA synthetase (COG0172; EC 6.1.1.11): I6I62_RS13590 (WP_003535496.1, 426 aa)
  (1) tRNA(Ser) + L-serine + ATP = L-seryl-tRNA(Ser) + AMP + diphosphate + H(+). (2) tRNA(Sec) + L-serine + ATP = L-seryl-tRNA(Sec) + AMP + diphosphate + H(+)
- TrpS, Tryptophanyl-tRNA synthetase (COG0180; EC 6.1.1.2): I6I62_RS10260 (WP_003538662.1, 357 aa)
  tRNA(Trp) + L-tryptophan + ATP = L-tryptophyl-tRNA(Trp) + AMP + diphosphate + H(+)
- TyrS, Tyrosyl-tRNA synthetase (COG0162; EC 6.1.1.1): I6I62_RS05970 (WP_008791772.1, 408 aa)
  tRNA(Tyr) + L-tyrosine + ATP = L-tyrosyl-tRNA(Tyr) + AMP + diphosphate + H(+)
- ThrS, Threonyl-tRNA synthetase (COG0441; EC 6.1.1.3): I6I62_RS07100 (WP_003537936.1, 577 aa)
  tRNA(Thr) + L-threonine + ATP = L-threonyl-tRNA(Thr) + AMP + diphosphate + H(+)
- ValS, Valyl-tRNA synthetase (COG0525; EC 6.1.1.9): I6I62_RS03280 (WP_201900254.1, 873 aa)
  tRNA(Val) + L-valine + ATP = L-valyl-tRNA(Val) + AMP + diphosphate
Not found in this genome: GlyS (COG0751), GlyQ (COG0752), LysS (COG1384), SepRS (COG2024)
